Sphingolipid metabolism in Crucibulum laeve

Class: Lipid metabolism. Proteins placed by automatic annotation (unreviewed entries).

Other members. Genes: BDQ12DRAFT_653680 (A0A5C3LVN2), BDQ12DRAFT_679119 (A0A5C3M7F3)
